Type II secretion/Type IV pili in Candidatus Kuenenia stuttgartiensis

Genome GCF_900232105.1 (Planctomycetota); 11 of 27 orthologous groups present.

- GspD, Type II/type III secretion systems/type IV pilus secretin GspD/PulD/PilQ/YscC/InvG/EscC/HrcC,GspD/ SctC family (COG1450): KSMBR1_RS12605 (WP_099325654.1, 844 aa), KSMBR1_RS16900 (WP_099326372.1, 668 aa)
- GspE, Type II secretion system/type IV pilus assembly ATPase GspE/PulE/PilB (COG2804): KSMBR1_RS13875 (WP_099325861.1, 571 aa), KSMBR1_RS13880 (WP_099325862.1, 582 aa), KSMBR1_RS16540 (WP_099326307.1, 558 aa)
- GspF, Type II secretion system/type IV pilus membrane platform protein GspF/PulF/PilC (COG1459): KSMBR1_RS02325 (WP_099323885.1, 400 aa), KSMBR1_RS13885 (WP_099325863.1, 417 aa)
- GspL, Type II secretion system/type IV pilus alignment protein GspL/PulL/PilM (COG4972): KSMBR1_RS12620 (WP_169704205.1, 562 aa), KSMBR1_RS16920 (WP_099326376.1, 422 aa)
- GspM, Type II secretion system/type IV pilus alignment protein GspM/PulM/PilN (COG3166): KSMBR1_RS16920 (WP_099326376.1, 422 aa)
- GspO, Type II secretion system/type IV prepilin peptidase GspO/PulO/PilD (COG1989): KSMBR1_RS13110 (WP_099325734.1, 274 aa)
- GspO, Type II secretion system/type IV prepilin peptidase GspO/PulO/PilD (COG2165): KSMBR1_RS07790 (WP_099324808.1, 212 aa), KSMBR1_RS07795 (WP_099324809.1, 156 aa), KSMBR1_RS12600 (WP_099325653.1, 165 aa), KSMBR1_RS16545 (WP_099326308.1, 146 aa), KSMBR1_RS16905 (WP_099326373.1, 155 aa)
- PilO, Type II secretion system/type IV pilus alignment protein PilO (COG3167): KSMBR1_RS16925 (WP_099326377.1, 200 aa)
- PilF, Type IV pilus assembly pilotin PilF, contains TPR repeats (COG3063): KSMBR1_RS03100 (WP_099324020.1, 362 aa), KSMBR1_RS05030 (WP_099324341.1, 499 aa), KSMBR1_RS06345 (WP_230408049.1, 845 aa), KSMBR1_RS09980 (WP_099325201.1, 1678 aa), KSMBR1_RS11110 (WP_169704201.1, 639 aa), KSMBR1_RS11195 (WP_099325410.1, 722 aa), KSMBR1_RS12195 (WP_099325579.1, 390 aa), KSMBR1_RS14915 (WP_164995411.1, 666 aa), KSMBR1_RS20185 (WP_099326873.1, 346 aa), KSMBR1_RS20490 (WP_099326922.1, 676 aa)
- PilT, Type IV pilus retraction ATPase PilT/PilU (COG2805): KSMBR1_RS14330 (WP_099325933.1, 349 aa)
- PilX, Type IV pilus assembly protein PilX (COG4726): KSMBR1_RS12585 (WP_099325650.1, 492 aa)
Not found in this genome: EpsS (COG6003), FimT (COG4970), GspC (COG3031), GspN (COG6001), GspS (COG6002), ComE (COG4796), PulJ (COG4795), FimV (COG3170), PilA (COG4969), PilE (COG4968), PilJ (COG6004), PilV (COG4967), PilW (COG4966), PilY1 (COG3419), PilX2 (COG6006), PilY2 (COG6005)
